Pyridoxal 5'-phosphate salvage in Neokomagataea tanensis

Class: Cofactor metabolism. Proteins placed by automatic annotation (unreviewed entries).

Sub-pathway: pyridoxal 5'-phosphate from pyridoxine 5'-phosphate
Step 1 of 1: pyridoxal 5'-phosphate synthase (EC 1.4.3.5). Genes: pdxH (D5366_09555, A0A4Y6V949)
  pyridoxine 5'-phosphate + O2 = pyridoxal 5'-phosphate + H2O2 [RHEA:15149]
  pyridoxamine 5'-phosphate + O2 + H2O = pyridoxal 5'-phosphate + H2O2 + NH4(+) [RHEA:15817]
